Organism: Danio rerio

Ligands in cell-cell communication lists:
adam12b: listed by ConnectomeDB2025; inferred from the human pair; PMID 10944520
adam15: listed by ConnectomeDB2025; inferred from the human pair; PMID 10944520
f13a1b: listed by ConnectomeDB2025; inferred from the human pair; PMID 10816592
fn1b: listed by ConnectomeDB2025; inferred from the human pair; PMID 11839764
l1camb: listed by ConnectomeDB2025; inferred from the human pair; PMID 10871287
ly6m2: listed by ConnectomeDB2025; inferred from the human pair; PMID 11053440
plg: listed by ConnectomeDB2025; inferred from the human pair; PMID 15247268
spp1: listed by ConnectomeDB2025; inferred from the human pair; PMID 10593924, 16005200, 19417209
svep1 (Sushi, von Willebrand factor type A, EGF and pentraxin domain-containing protein 1): listed by ConnectomeDB2025; inferred from the human pair; PMID 35802072
tgm2b: listed by ConnectomeDB2025; inferred from the human pair; PMID 10816592
tnca: listed by ConnectomeDB2025; inferred from the human pair; PMID 29259017
vcam1b: listed by ConnectomeDB2025; inferred from the human pair; PMID 10209034
vegfaa (Vascular endothelial growth factor A-A): listed by ConnectomeDB2025; inferred from the human pair; PMID 17363377
vegfc: listed by ConnectomeDB2025; inferred from the human pair; PMID 15590642
vegfd: listed by ConnectomeDB2025; inferred from the human pair; PMID 15590642
vwf: listed by ConnectomeDB2025; inferred from the human pair; PMID 10816592

Receptor: itga9